Riboflavin biosynthesis in Frigoriflavimonas asaccharolytica

Class: Cofactor biosynthesis. Proteins placed by automatic annotation (unreviewed entries).

Sub-pathway: 2-hydroxy-3-oxobutyl phosphate from D-ribulose 5-phosphate
Step 1 of 1: 3,4-dihydroxy-2-butanone-4-phosphate synthase (EC 4.1.99.12). Genes: ribB (HNQ03_001630, A0A8J8K812), ribB (HNQ03_003103, A0A8J8K9P5)
  D-ribulose 5-phosphate = (2S)-2-hydroxy-3-oxobutyl phosphate + formate + H(+) [RHEA:18457]

Sub-pathway: 5-amino-6-(D-ribitylamino)uracil from GTP
Step 1 of 4: GTP cyclohydrolase II (EC 3.5.4.25). Genes: ribA (HNQ03_002739, A0A8J8K9A7)
  GTP + 4 H2O = 2,5-diamino-6-hydroxy-4-(5-phosphoribosylamino)-pyrimidine + formate + 2 phosphate + 3 H(+) [RHEA:23704]
Step 2 of 4: diaminohydroxyphosphoribosylaminopyrimidine deaminase (EC 3.5.4.26); 5-amino-6-(5-phosphoribosylamino)uracil reductase (EC 1.1.1.193). Genes: HNQ03_001527 (A0A8J8GB63)
  2,5-diamino-6-hydroxy-4-(5-phosphoribosylamino)-pyrimidine + H2O + H(+) = 5-amino-6-(5-phospho-D-ribosylamino)uracil + NH4(+) [RHEA:21868]
  5-amino-6-(5-phospho-D-ribitylamino)uracil + NADP(+) = 5-amino-6-(5-phospho-D-ribosylamino)uracil + NADPH + H(+) [RHEA:17845]

Sub-pathway: riboflavin from 2-hydroxy-3-oxobutyl phosphate and 5-amino-6-(D-ribitylamino)uracil
Step 1 of 2: 6,7-dimethyl-8-ribityllumazine synthase (EC 2.5.1.78). Genes: ribH (HNQ03_000103, A0A8J8K6K1)
  (2S)-2-hydroxy-3-oxobutyl phosphate + 5-amino-6-(D-ribitylamino)uracil = 6,7-dimethyl-8-(1-D-ribityl)lumazine + phosphate + 2 H2O + H(+) [RHEA:26152]
